# Ubiquinone and other terpenoid-quinone biosynthesis - Gracilibacillus caseinilyticus
KEGG pathway gcs00130
Organism: Gracilibacillus caseinilyticus (Prokaryotes > Bacteria > Bacilli > Gracilibacillus)
The steps and any description are KEGG's general ones. This genome's genes are matched to them by orthology.
Class: Metabolism > Metabolism of cofactors and vitamins

Ubiquinone (UQ), also called coenzyme Q, and plastoquinone (PQ) are electron carriers in oxidative phosphorylation and photosynthesis, respectively. The quinoid nucleus of ubiquinone is derived from the shikimate pathway; 4-hydroxybenzoate is directly formed from chorismate in bacteria, while it can be formed from either chorismate or tyrosine in yeast. The following biosynthesis of terpenoid moiety involves reactions of prenylation, decarboxylation, and three hydroxylations alternating with three methylations. The order of these reactions are somewhat different between bacteria and yeast. Phylloquinone (vitamin K1), menaquinone (vitamin K2), and tocopherol (vitamin E) are fat-soluble vitamins. Phylloquinone is a compound present in all photosynthetic plants serving as a cofactor for photosystem I-mediated electron transport. Menaquinone is an obligatory component of the electron-transfer pathway in bacteria.

Menaquinone biosynthesis, chorismate (+ polyprenyl-PP) => menaquinol (module M00116, complete in this genome)
1. Chorismate <=> Isochorismate (R01717, EC 5.4.4.2). Catalysed by isochorismate synthase: dhbC (MUN88_00460); menaquinone-specific isochorismate synthase: MUN88_18920.
2. Isochorismate => 2-Succinyl-5-enolpyruvyl-6-hydroxy-3-cyclohexene-1-carboxylate. Isochorismate + 2-Oxoglutarate <=> 2-Succinyl-5-enolpyruvyl-6-hydroxy-3-cyclohexene-1-carboxylate + CO2 (R08165, EC 2.2.1.9). Catalysed by 2-succinyl-5-enolpyruvyl-6-hydroxy-3-cyclohexene-1-carboxylate synthase: menD (MUN88_18915).
3. 2-Succinyl-5-enolpyruvyl-6-hydroxy-3-cyclohexene-1-carboxylate => (1R,6R)-6-Hydroxy-2-succinylcyclohexa-2,4-diene-1-carboxylate. 2-Succinyl-5-enolpyruvyl-6-hydroxy-3-cyclohexene-1-carboxylate <=> (1R,6R)-6-Hydroxy-2-succinylcyclohexa-2,4-diene-1-carboxylate + Pyruvate (R08166, EC 4.2.99.20). Catalysed by 2-succinyl-6-hydroxy-2,4-cyclohexadiene-1-carboxylate synthase: menH (MUN88_18910).
4. (1R,6R)-6-Hydroxy-2-succinylcyclohexa-2,4-diene-1-carboxylate => 2-Succinylbenzoate. 2-Succinylbenzoate + H2O <=> (1R,6R)-6-Hydroxy-2-succinylcyclohexa-2,4-diene-1-carboxylate (R04031, EC 4.2.1.113). Catalysed by o-succinylbenzoate synthase: menC (MUN88_09200).
5. 2-Succinylbenzoate => 2-Succinylbenzoyl-CoA. ATP + 2-Succinylbenzoate + CoA <=> AMP + Diphosphate + 2-Succinylbenzoyl-CoA (R04030, EC 6.2.1.26). Catalysed by o-succinylbenzoate---CoA ligase: MUN88_18900.
6. 2-Succinylbenzoyl-CoA <=> 1,4-Dihydroxy-2-naphthoyl-CoA. 2-Succinylbenzoyl-CoA <=> 1,4-Dihydroxy-2-naphthoyl-CoA + H2O (R07263, EC 4.1.3.36). Catalysed by naphthoate synthase: menB (MUN88_18905).
7. 1,4-Dihydroxy-2-naphthoyl-CoA => 1,4-Dihydroxy-2-naphthoate. 1,4-Dihydroxy-2-naphthoyl-CoA + H2O <=> 1,4-Dihydroxy-2-naphthoate + CoA (R07262, EC 3.1.2.28). Catalysed by 1,4-dihydroxy-2-naphthoyl-CoA hydrolase: MUN88_18930.
8. 1,4-Dihydroxy-2-naphthoate + all-trans-Polyprenyl diphosphate => Demethylmenaquinol. all-trans-Polyprenyl diphosphate + 1,4-Dihydroxy-2-naphthoate <=> Demethylmenaquinol + Diphosphate + CO2 (R10757, EC 2.5.1.74). Catalysed by 1,4-dihydroxy-2-naphthoate polyprenyltransferase: MUN88_18925.
9. Demethylmenaquinol => Menaquinol. Demethylmenaquinol + S-Adenosyl-L-methionine <=> Menaquinol + S-Adenosyl-L-homocysteine (R09736, EC 2.1.1.163). Catalysed by demethylmenaquinone methyltransferase / 2-methoxy-6-polyprenyl-1,4-benzoquinol methylase: MUN88_16145.

Further reactions
2-Methoxy-6-all-trans-polyprenyl-1,4-benzoquinol => 5-Methoxy-2-methyl-3-(all-trans-polyprenyl)benzene-1,4-diol. S-Adenosyl-L-methionine + 2-Methoxy-6-all-trans-polyprenyl-1,4-benzoquinol <=> S-Adenosyl-L-homocysteine + 5-Methoxy-2-methyl-3-(all-trans-polyprenyl)benzene-1,4-diol (R09737, EC 2.1.1.201). Catalysed by demethylmenaquinone methyltransferase / 2-methoxy-6-polyprenyl-1,4-benzoquinol methylase: MUN88_16145.
Phylloquinone => Phylloquinol. Phylloquinone + NADH + H+ <=> Phylloquinol + NAD+ (R03816, EC 1.6.5.2). Catalysed by NAD(P)H dehydrogenase (quinone): MUN88_01175; NAD(P)H dehydrogenase (quinone): wrbA (MUN88_13060), wrbA (MUN88_19595).
Menaquinone => Menaquinol. Menaquinone + H+ + NADH <=> Menaquinol + NAD+ (R02964, EC 1.6.5.2). Catalysed by NAD(P)H dehydrogenase (quinone): MUN88_01175; NAD(P)H dehydrogenase (quinone): wrbA.
2-Polyprenyl-6-methoxy-1,4-benzoquinone + S-Adenosyl-L-methionine <=> 2-Polyprenyl-3-methyl-6-methoxy-1,4-benzoquinone + S-Adenosyl-L-homocysteine (R08774). Catalysed by demethylmenaquinone methyltransferase / 2-methoxy-6-polyprenyl-1,4-benzoquinol methylase: MUN88_16145.

Compounds on the reference map, across all species
L-Tyrosine; 4-Hydroxybenzoate; p-Coumaroyl-CoA; Chorismate; Geranyl diphosphate; Geranylgeranyl diphosphate; Ubiquinol; trans-Cinnamate; Homogentisate; 4-Coumarate; Menaquinone; Isochorismate; 3-(4-Hydroxyphenyl)pyruvate; Phylloquinone; alpha-Tocopherol; gamma-Tocopherol; 2-Succinylbenzoate; 4-Hydroxybenzoyl-CoA; 2-Succinylbenzoyl-CoA; Phylloquinol; 1,4-Dihydroxy-2-naphthoate; (R)-3-(4-Hydroxyphenyl)lactate; 4-(beta-D-Glucosyloxy)benzoate; all-trans-Nonaprenyl diphosphate; Phytyl diphosphate; 2-Polyprenylphenol; (1R,6R)-6-Hydroxy-2-succinylcyclohexa-2,4-diene-1-carboxylate; Menaquinol; all-trans-Polyprenyl diphosphate; 4-Hydroxy-3-polyprenylbenzoate; Vitamin K1 epoxide; Spirodilactone; Geranylhydroquinone; 2-Phytyl-1,4-naphthoquinone; delta-Tocopherol; beta-Tocopherol; alpha-Tocotrienol; beta-Tocotrienol; gamma-Tocotrienol; delta-Tocotrienol; 1,4-Dihydroxy-2-naphthoyl-CoA; 2-Methyl-6-phytylquinol; 2,3-Dimethyl-5-phytylquinol; 2-Succinyl-5-enolpyruvyl-6-hydroxy-3-cyclohexene-1-carboxylate; Plastoquinol-9; Futalosine; Dehypoxanthine futalosine; Cyclic dehypoxanthine futalosine; 1,4-Dihydroxy-6-naphthoate; Shikonin; 2-Polyprenyl-6-hydroxyphenol; 2-Polyprenyl-6-methoxyphenol; 3,4-Dihydroxy-5-polyprenylbenzoate; 3-Methoxy-4-hydroxy-5-polyprenylbenzoate; 2-Methyl-6-solanyl-1,4-benzoquinol; Geranyl-hydroxybenzoate; 3''-Hydroxy-geranylhydroquinone; Deoxyshikonin; Dihydroechinofuran; Dihydroshikonofuran; Demethylmenaquinol; 2-Methoxy-6-all-trans-polyprenyl-1,4-benzoquinol; 5-Methoxy-2-methyl-3-(all-trans-polyprenyl)benzene-1,4-diol; 2,3-Epoxymenaquinone; 6-Geranylgeranyl-2-methylbenzene-1,4-diol; 6-Geranylgeranyl-2,3-dimethylbenzene-1,4-diol; 3-[(1-Carboxyvinyl)oxy]benzoate; 6-Amino-6-deoxyfutalosine; Demethylphylloquinol; 3-Demethylubiquinol; 2-Carboxy-1,4-naphthoquinone

Modules complete in this genome
Menaquinone biosynthesis, chorismate (+ polyprenyl-PP) => menaquinol (M00116)

Related pathways
Oxidative phosphorylation; Phenylalanine, tyrosine and tryptophan biosynthesis; Terpenoid backbone biosynthesis
